Protein processing in endoplasmic reticulum - Clostridium carboxidivorans
KEGG pathway cck04141
Organism: Clostridium carboxidivorans (Prokaryotes > Bacteria > Clostridia > Clostridium)
Genes are placed on KEGG's reference pathway by orthology. The organism may not use every step.
Class: Genetic Information Processing > Folding, sorting and degradation

Genes
  Ccar_01930: ATPase AAA [K13525]
  Ccar_02730: chaperone protein HtpG [K04079]
  Ccar_20595: heat-shock protein [K13993]
